Adenosylcobalamin biosynthesis in Gordonia crocea

Class: Cofactor biosynthesis. Proteins placed by automatic annotation (unreviewed entries).

Sub-pathway: cob(II)yrinate a,c-diamide from precorrin-2 (aerobic route)
Step 9 of 10: hydrogenobyrinic acid a,c-diamide synthase (glutamine-hydrolyzing) (EC 6.3.5.9). Genes: cobB_1 (nbrc107697_16860, A0A7I9UWS9)
  hydrogenobyrinate + 2 L-glutamine + 2 ATP + 2 H2O = hydrogenobyrinate a,c-diamide + 2 L-glutamate + 2 ADP + 2 phosphate + 2 H(+) [RHEA:12544]

Sub-pathway: adenosylcobalamin from cob(II)yrinate a,c-diamide
Step 2 of 7: corrinoid adenosyltransferase (EC 2.5.1.17). Genes: nbrc107697_14940 (A0A7I9UWD5)
  2 cob(II)alamin + reduced [electron-transfer flavoprotein] + 2 ATP = 2 adenosylcob(III)alamin + 2 triphosphate + oxidized [electron-transfer flavoprotein] + 3 H(+) [RHEA:28671]
  2 cob(II)yrinate a,c diamide + reduced [electron-transfer flavoprotein] + 2 ATP = 2 adenosylcob(III)yrinate a,c-diamide + 2 triphosphate + oxidized [electron-transfer flavoprotein] + 3 H(+) [RHEA:11528]
Step 7 of 7: adenosylcobinamide-GDP ribazoletransferase (EC 2.7.8.26). Genes: cobS (nbrc107697_26320, A0A7I9V0C7)
  alpha-ribazole + adenosylcob(III)inamide-GDP = adenosylcob(III)alamin + GMP + H(+) [RHEA:16049]
  alpha-ribazole 5'-phosphate + adenosylcob(III)inamide-GDP = adenosylcob(III)alamin 5'-phosphate + GMP + H(+) [RHEA:23560]

Not placed at a step:
Member: nicotinate-nucleotide--dimethylbenzimidazole phosphoribosyltransferase (EC 2.4.2.21). Genes: cobT (nbrc107697_26330, A0A7I9UZI3)
  5,6-dimethylbenzimidazole + nicotinate beta-D-ribonucleotide = alpha-ribazole 5'-phosphate + nicotinate + H(+) [RHEA:11196]
Other members. Genes: nbrc107697_20260 (A0A7I9UXQ8), cobQ (nbrc107697_16800, A0A7I9UXU5), cobK (nbrc107697_20270, A0A7I9UXU7), cobM (nbrc107697_20280, A0A7I9UYK1), cobH (nbrc107697_20250, A0A7I9UYL1), cobL (nbrc107697_20290, A0A7I9UYW4), cobD (nbrc107697_25670, A0A7I9UZC8)
